PDGFR-beta pathway
Rattus norvegicus pathway, WikiPathways WP3972
This pathway was inferred from Homo sapiens pathway WP3972.gpml (WP3972_r137057) with a 100.0% conversion rate.
Classified as: cancer pathway; signaling pathway; ovarian cancer pathway; ovarian cancer

Simplified PDGFR-beta pathway, based on figure 7B from Zhang et al. 

Platelet-derived growth factor receptors (PDGFR) are cell surface tyrosine kinase receptors for members of the platelet-derived growth factor (PDGF) family. PDGF subunits -A and -B are important factors regulating cell proliferation, cellular differentiation, cell growth, development and many diseases including cancer. There are two forms of the PDGFR, alpha and beta each encoded by a different gene. Depending on which growth factor is bound, PDGFR homo- or heterodimerizes. 
Source: Wikipedia
Protein phosphorylation sites were added based on information from PhosphoSitePlus (R), www.phosphosite.org.

Steps of the pathway (the order is not curated; it follows the arrows of the diagram):
1. Pdgfrb leads to Pik3ca {P}
2. Pdgfrb leads to Grb2
3. Pdgfrb leads to Jak2 {P}
4. Pdgfrb leads to Eif2ak2
5. Pdgfrb leads to Jak1 {P at Tyr701, P}
6. Pik3ca {P} leads to Pik3r1 {P}
7. Pik3ca {P} leads to Plcg1 {P}
8. Pik3r1 {P} leads to Plcg1 {P}
9. Plcg1 {P} leads to Prkca {P at Thr638}
10. Prkca {P at Thr638} leads to ERK1 {P at Tyr204, P at Thr202}
11. ERK1 {P at Tyr204, P at Thr202} leads to Elk1 [nucleus]
12. Elk1 [nucleus] binds Srf {P} [nucleus]
13. Grb2 leads to Shc1 {P}
14. Shc1 {P} leads to Sos1 {P}
15. Sos1 {P} leads to Rasa1 {P}
16. Rasa1 {P} leads to AABR07039356.1 (Hrasl1) {P}
17. AABR07039356.1 (Hrasl1) {P} leads to Raf1 {P at Thr491, P at Ser338}
18. AABR07039356.1 (Hrasl1) {P} leads to Map3k1 {P}
19. Raf1 {P at Thr491, P at Ser338} leads to Map3k1 {P}
20. Map3k1 {P} leads to Map2k1
21. Map2k1 leads to Mapk8
22. Mapk8 leads to Jun {P at Ser73, P at Ser63, P at Thr91, P at Thr93} [nucleus]
23. Jun {P at Ser73, P at Ser63, P at Thr91, P at Thr93} [nucleus] binds Fos [nucleus]
24. Jak2 {P} leads to Stat3 {P at Tyr705}
25. Eif2ak2 leads to Stat3 {P at Tyr705}
26. Jak1 {P at Tyr701, P} leads to Stat3 {P at Tyr705}
27. Jak1 {P at Tyr701, P} leads to Prkcb {P}
28. Jak1 {P at Tyr701, P} leads to Stat4 {P at Ser727}
29. Jak1 {P at Tyr701, P} leads to Stat5b {P at Tyr699}
30. Prkcb {P} leads to ERK1 {P at Tyr204, P at Thr202}
31. Prkcb {P} leads to Stat6
32. Stat4 {P at Ser727} leads to Stat5a {P}
33. Map2k4 {P} leads to Mapk8

Gene products (29): Pik3ca, Pdgfrb, Plcg1, Prkca, ERK1, Pik3r1, Jak1, Prkcb, Stat6, Jak2, Eif2ak2, Stat3, Stat4, Stat5a, Grb2, Hrasl1, Sos1, Shc1, Rasa1, Map3k1, Map2k1, Stat5b, Mapk8, Map2k4, Raf1, Elk1, Srf, Fos, Jun

Diagram labels: Extracellular; Cytoplasm; Nucleus
References:
- Zhang H et al. (2016) Integrated Proteogenomic Characterization of Human High-Grade Serous Ovarian Cancer. Cell. PMID 27372738
- Hornbeck PV et al. (2015) PhosphoSitePlus, 2014: mutations, PTMs and recalibrations. Nucleic Acids Res. PMID 25514926